# PH01000080G1510 targets

Organism: Phyllostachys heterocycla
Source: PlantRegMap
Method: promoter scan with the factor's binding motif, no further support

Genes with the motif in their promoter (672):
PH01000000G5710, PH01000001G4050, PH01000003G0390, PH01000003G0620, PH01000003G0730, PH01000003G0960, PH01000003G3570, PH01000003G4200, PH01000004G0400, PH01000005G1950, PH01000008G2140, PH01000008G2470, PH01000009G1300, PH01000009G1450, PH01000014G0030, PH01000014G1100, PH01000014G2300, PH01000015G1970, PH01000016G0730, PH01000017G2410, PH01000017G2520, PH01000019G0480, PH01000019G2280, PH01000020G1390, PH01000020G1440,
PH01000024G1360, PH01000024G1490, PH01000024G2200, PH01000026G0680, PH01000028G0380, PH01000029G2370, PH01000029G2380, PH01000031G2110, PH01000031G2430, PH01000032G0410, PH01000032G2610, PH01000034G0410, PH01000036G1580, PH01000040G0880, PH01000040G2330, PH01000041G0700, PH01000041G1260, PH01000041G1300, PH01000041G2150, PH01000042G0620, PH01000045G1570, PH01000047G0030, PH01000047G0250, PH01000047G1410, PH01000048G0690,
PH01000048G0900, PH01000049G1940, PH01000049G2290, PH01000050G0080, PH01000050G0850, PH01000051G1870, PH01000052G0880, PH01000055G2000, PH01000057G1110, PH01000057G1950, PH01000057G1960, PH01000063G1020, PH01000063G1950, PH01000064G1200, PH01000064G2290, PH01000065G0050, PH01000065G0660, PH01000067G0320, PH01000067G1430, PH01000071G0400, PH01000073G0710, PH01000074G0790, PH01000076G0930, PH01000077G0060, PH01000078G0200,
PH01000078G1320, PH01000079G1620, PH01000080G0960, PH01000081G0570, PH01000082G1200, PH01000083G1160, PH01000083G1390, PH01000084G1400, PH01000093G1590, PH01000101G1030, PH01000101G1130, PH01000104G1110, PH01000105G0830, PH01000105G0940, PH01000108G0120, PH01000108G0600, PH01000110G0570, PH01000111G0850, PH01000116G0770, PH01000120G0030, PH01000121G1350, PH01000122G1280, PH01000124G0860, PH01000125G0950, PH01000127G0420,
PH01000127G1010, PH01000127G1210, PH01000131G1570, PH01000138G1180, PH01000139G0010, PH01000139G0410, PH01000141G0210, PH01000142G0700, PH01000143G0500, PH01000145G0550, PH01000149G0440, PH01000150G1030, PH01000153G0080, PH01000154G1080, PH01000157G0980, PH01000157G1470, PH01000158G0060, PH01000158G1230, PH01000159G0050, PH01000159G0310, PH01000162G0760, PH01000164G0500, PH01000164G1030, PH01000165G0160, PH01000170G1330,
PH01000172G0370, PH01000173G0010, PH01000173G0470, PH01000177G1220, PH01000179G0150, PH01000179G0820, PH01000181G0280, PH01000182G1280, PH01000185G0540, PH01000191G1420, PH01000192G0390, PH01000194G0490, PH01000198G0460, PH01000198G0810, PH01000204G0450, PH01000209G0370, PH01000209G0400, PH01000212G0310, PH01000213G1000, PH01000213G1410, PH01000216G0750, PH01000227G0560, PH01000230G0210, PH01000230G0450, PH01000233G1040,
PH01000236G0970, PH01000241G0340, PH01000244G0290, PH01000245G0870, PH01000250G0470, PH01000253G0720, PH01000254G0110, PH01000254G0150, PH01000254G0340, PH01000255G0920, PH01000256G0650, PH01000259G1320, PH01000263G0270, PH01000265G1120, PH01000265G1130, PH01000266G0360, PH01000266G0500, PH01000268G0540, PH01000271G1000, PH01000271G1020, PH01000277G0160, PH01000282G0520, PH01000284G0100, PH01000286G0010, PH01000286G0030,
PH01000287G1130, PH01000289G0740, PH01000289G0900, PH01000291G1090, PH01000292G0060, PH01000297G0640, PH01000300G0110, PH01000300G0510, PH01000300G0920, PH01000300G1100, PH01000302G0960, PH01000306G1180, PH01000309G0180, PH01000309G1160, PH01000311G0160, PH01000312G0260, PH01000313G0530, PH01000316G0910, PH01000317G0700, PH01000320G0570, PH01000321G0310, PH01000322G0140, PH01000328G0720, PH01000329G1150, PH01000330G0270,
PH01000335G0720, PH01000335G1110, PH01000352G0050, PH01000352G1120, PH01000356G0190, PH01000356G0480, PH01000359G0680, PH01000361G0150, PH01000362G1190, PH01000365G0830, PH01000370G0640, PH01000376G0430, PH01000376G0960, PH01000378G0580, PH01000378G0590, PH01000378G0690, PH01000382G0430, PH01000382G1050, PH01000385G0300, PH01000390G0530, PH01000390G0680, PH01000393G0840, PH01000395G0750, PH01000397G0420, PH01000397G0450,
PH01000397G0740, PH01000399G0070, PH01000400G0580, PH01000401G0210, PH01000406G0370, PH01000407G0980, PH01000409G0620, PH01000409G0780, PH01000410G1010, PH01000413G0480, PH01000413G0890, PH01000417G0910, PH01000419G0780, PH01000423G0870, PH01000427G0130, PH01000428G0040, PH01000431G0600, PH01000432G0460, PH01000435G1020, PH01000436G0030, PH01000436G0040, PH01000436G0300, PH01000437G0630, PH01000437G0740, PH01000441G0550,
PH01000444G0400, PH01000445G0760, PH01000450G1010, PH01000455G0220, PH01000461G0090, PH01000464G0350, PH01000465G0480, PH01000468G0710, PH01000481G0080, PH01000489G0400, PH01000490G0970, PH01000490G1060, PH01000493G0070, PH01000494G0040, PH01000499G0070, PH01000502G0600, PH01000503G0850, PH01000506G0090, PH01000506G0240, PH01000509G0860, PH01000513G0380, PH01000516G0220, PH01000517G0790, PH01000521G0110, PH01000523G0700,
PH01000531G0180, PH01000546G0240, PH01000548G0300, PH01000548G0610, PH01000562G0770, PH01000572G0690, PH01000578G0050, PH01000578G0740, PH01000591G0920, PH01000604G0660, PH01000608G0290, PH01000609G0020, PH01000612G0270, PH01000623G0700, PH01000630G0430, PH01000633G0730, PH01000642G0590, PH01000644G0540, PH01000645G0390, PH01000649G0100, PH01000660G0570, PH01000664G0270, PH01000666G0920, PH01000669G0710, PH01000672G0740,
PH01000679G0470, PH01000684G0410, PH01000688G0230, PH01000714G0600, PH01000714G0620, PH01000716G0790, PH01000719G0160, PH01000728G0320, PH01000737G0320, PH01000742G0540, PH01000746G0570, PH01000747G0440, PH01000749G0620, PH01000753G0020, PH01000754G0710, PH01000759G0450, PH01000764G0290, PH01000765G0700, PH01000775G0170, PH01000775G0210, PH01000781G0600, PH01000799G0120, PH01000802G0390, PH01000804G0400, PH01000810G0240,
PH01000811G0680, PH01000836G0100, PH01000836G0720, PH01000855G0420, PH01000863G0150, PH01000866G0120, PH01000871G0250, PH01000871G0540, PH01000878G0400, PH01000881G0370, PH01000885G0340, PH01000885G0520, PH01000893G0390, PH01000894G0310, PH01000895G0300, PH01000899G0100, PH01000917G0270, PH01000932G0250, PH01000935G0680, PH01000939G0230, PH01000941G0440, PH01000944G0660, PH01000947G0540, PH01000948G0120, PH01000955G0430,
PH01000957G0440, PH01000957G0670, PH01000964G0510, PH01000967G0060, PH01000968G0200, PH01000974G0590, PH01000974G0600, PH01000991G0140, PH01000994G0360, PH01001036G0580, PH01001037G0390, PH01001042G0050, PH01001045G0070, PH01001051G0380, PH01001064G0600, PH01001065G0060, PH01001070G0070, PH01001083G0220, PH01001090G0620, PH01001092G0280, PH01001102G0130, PH01001103G0240, PH01001103G0520, PH01001104G0260, PH01001104G0490,
PH01001115G0710, PH01001117G0120, PH01001118G0310, PH01001118G0420, PH01001123G0180, PH01001142G0060, PH01001155G0410, PH01001163G0160, PH01001170G0240, PH01001191G0050, PH01001191G0550, PH01001191G0580, PH01001194G0040, PH01001213G0390, PH01001224G0490, PH01001235G0510, PH01001237G0010, PH01001246G0200, PH01001253G0160, PH01001258G0110, PH01001260G0170, PH01001262G0160, PH01001268G0240, PH01001292G0090, PH01001300G0540,
PH01001308G0330, PH01001309G0230, PH01001317G0220, PH01001324G0110, PH01001326G0560, PH01001329G0420, PH01001336G0010, PH01001339G0220, PH01001339G0280, PH01001341G0230, PH01001343G0300, PH01001354G0290, PH01001359G0030, PH01001370G0510, PH01001371G0200, PH01001372G0350, PH01001382G0310, PH01001383G0140, PH01001407G0460, PH01001420G0080, PH01001424G0230, PH01001434G0510, PH01001441G0180, PH01001450G0190, PH01001453G0010,
PH01001469G0060, PH01001478G0020, PH01001496G0470, PH01001497G0170, PH01001514G0130, PH01001514G0210, PH01001516G0170, PH01001524G0230, PH01001525G0180, PH01001531G0150, PH01001539G0170, PH01001543G0150, PH01001550G0050, PH01001552G0080, PH01001568G0040, PH01001592G0040, PH01001599G0330, PH01001606G0050, PH01001608G0280, PH01001624G0020, PH01001624G0290, PH01001627G0500, PH01001634G0200, PH01001657G0180, PH01001664G0150,
PH01001678G0300, PH01001678G0350, PH01001679G0210, PH01001688G0440, PH01001689G0140, PH01001697G0060, PH01001724G0210, PH01001737G0300, PH01001744G0340, PH01001745G0260, PH01001759G0250, PH01001784G0320, PH01001785G0310, PH01001789G0300, PH01001798G0220, PH01001799G0020, PH01001805G0050, PH01001816G0250, PH01001817G0240, PH01001830G0370, PH01001836G0160, PH01001864G0070, PH01001866G0440, PH01001870G0450, PH01001891G0370,
PH01001896G0140, PH01001912G0140, PH01001913G0150, PH01001943G0290, PH01001945G0220, PH01001952G0230, PH01001955G0160, PH01001958G0280, PH01001963G0190, PH01001981G0220, PH01001982G0120, PH01002002G0100, PH01002002G0280, PH01002007G0190, PH01002021G0200, PH01002033G0310, PH01002036G0100, PH01002038G0050, PH01002047G0270, PH01002049G0090, PH01002055G0340, PH01002089G0030, PH01002157G0270, PH01002169G0400, PH01002182G0120,
PH01002213G0250, PH01002224G0180, PH01002226G0250, PH01002240G0150, PH01002253G0270, PH01002278G0350, PH01002296G0240, PH01002308G0350, PH01002320G0240, PH01002323G0320, PH01002324G0320, PH01002326G0350, PH01002341G0180, PH01002367G0190, PH01002374G0100, PH01002380G0030, PH01002400G0020, PH01002400G0030, PH01002404G0160, PH01002440G0030, PH01002444G0270, PH01002447G0130, PH01002461G0290, PH01002522G0090, PH01002537G0190,
PH01002545G0230, PH01002550G0090, PH01002560G0290, PH01002576G0110, PH01002582G0260, PH01002604G0050, PH01002618G0040, PH01002645G0260, PH01002667G0230, PH01002703G0160, PH01002726G0060, PH01002804G0240, PH01002824G0050, PH01002850G0010, PH01002859G0180, PH01002887G0070, PH01002902G0100, PH01002907G0070, PH01002938G0160, PH01002961G0180, PH01002970G0210, PH01002976G0070, PH01002981G0210, PH01002998G0230, PH01003023G0160,
PH01003023G0190, PH01003073G0020, PH01003085G0210, PH01003092G0200, PH01003093G0110, PH01003097G0160, PH01003114G0080, PH01003114G0090, PH01003119G0170, PH01003123G0070, PH01003154G0050, PH01003184G0130, PH01003189G0210, PH01003208G0230, PH01003231G0200, PH01003236G0100, PH01003316G0140, PH01003357G0130, PH01003366G0140, PH01003394G0190, PH01003413G0250, PH01003429G0030, PH01003449G0120, PH01003491G0110, PH01003526G0050,
PH01003531G0140, PH01003576G0040, PH01003587G0080, PH01003618G0060, PH01003662G0180, PH01003670G0120, PH01003695G0340, PH01003756G0080, PH01003796G0120, PH01003832G0080, PH01003894G0070, PH01003941G0030, PH01003954G0110, PH01003966G0100, PH01004004G0070, PH01004097G0030, PH01004130G0160, PH01004200G0040, PH01004209G0110, PH01004288G0150, PH01004358G0090, PH01004395G0020, PH01004397G0010, PH01004448G0100, PH01004449G0040,
PH01004449G0050, PH01004610G0110, PH01004654G0050, PH01004658G0010, PH01004659G0040, PH01004717G0030, PH01004732G0050, PH01004749G0070, PH01004759G0150, PH01004818G0120, PH01004875G0030, PH01004961G0060, PH01005255G0070, PH01005309G0070, PH01005377G0030, PH01005411G0070, PH01005465G0050, PH01005519G0060, PH01005548G0080, PH01005644G0020, PH01006080G0040, PH01006376G0030, PH01006529G0050, PH01006595G0030, PH01006598G0020,
PH01006616G0030, PH01006703G0020, PH01006766G0040, PH01006854G0010, PH01006894G0020, PH01007027G0030, PH01007114G0040, PH01007191G0040, PH01007432G0010, PH01007780G0020, PH01008064G0030, PH01008333G0020, PH01009771G0010, PH01010678G0010, PH01011203G0010, PH01012908G0010, PH01017256G0010, PH01017692G0010, PH01021376G0010, PH01022811G0010, PH01023678G0010, PH01031999G0010, PH01039675G0010, PH01062417G0010, PH01075191G0010,
PH01084788G0010, PH01085210G0010, PH01088680G0010, PH01147058G0010, PH01149728G0010, PH01156540G0010, PH01156670G0010, PH01159786G0010, PH01163051G0010, PH01164054G0010, PH01169868G0010, PH01174443G0010, PH01179157G0010, PH01188597G0010, PH01248306G0010, PH01263067G0010, PH01264382G0010, PH01264417G0010, PH01265997G0010, PH01273048G0010, PH01277904G0010, PH01278104G0010
